Coenzyme A biosynthesis in Hymenobacter mucosus

Class: Cofactor biosynthesis. Proteins placed by automatic annotation (unreviewed entries).

Sub-pathway: CoA from (R)-pantothenate
Step 1 of 5: pantothenate kinase (EC 2.7.1.33). Genes: coaX (SAMN06269173_10344, A0A238WSJ8)
  (R)-pantothenate + ATP = (R)-4'-phosphopantothenate + ADP + H(+) [RHEA:16373]
Step 4 of 5: pantetheine-phosphate adenylyltransferase (EC 2.7.7.3). Genes: coaD (SAMN06269173_104384, A0A238XUW5)
  (R)-4'-phosphopantetheine + ATP + H(+) = 3'-dephospho-CoA + diphosphate [RHEA:19801]
Step 5 of 5: dephospho-CoA kinase (EC 2.7.1.24). Genes: coaE (SAMN06269173_10619, A0A238YRU2)
  3'-dephospho-CoA + ATP = ADP + CoA + H(+) [RHEA:18245]
